Organism: Lachnellula hyalina. Proteins placed by automatic annotation (unreviewed entries).

Sub-pathway: D-glucuronate from myo-inositol
Step 1 of 1: inositol oxygenase (EC 1.13.99.1). Genes: MIOX1 (LHYA1_G008577, A0A8H8QUN9), LHYA1_G003286 (A0A8H8U1D2)
  myo-inositol + O2 = D-glucuronate + H2O + H(+) [RHEA:23696]

Pathway: myo-inositol degradation into D-glucuronate (polyol metabolism) in Lachnellula hyalina.
